Organism: Enterocloster lavalensis. Proteins placed by automatic annotation (unreviewed entries).

Sub-pathway: IMP from hypoxanthine
Step 1 of 1: hypoxanthine phosphoribosyltransferase (EC 2.4.2.8). Genes: SAMN05216313_1464 (A0A1I0K3L4)
  IMP + diphosphate = hypoxanthine + 5-phospho-alpha-D-ribose 1-diphosphate [RHEA:17973]
  GMP + diphosphate = guanine + 5-phospho-alpha-D-ribose 1-diphosphate [RHEA:25424]

Pathway: IMP biosynthesis via salvage pathway (purine metabolism) in Enterocloster lavalensis.
